Organism: Mus musculus (translated from human by orthology)
Modification: phosphorylation
Evidence: text mining, prediction, high-throughput screens or automatic expansion of pathway diagrams; not curated as such by hand; the effect may be indirect

Proteins and sites reported downstream:
1. Esr1: Ser122 [REACH; PMID 20397301, 24707871, 29867480]
2. [this protein]: Tyr36 [REACH; PMID 33462142]
3. Mapk11: Thr180 [NCI-PID; PMID 17535799]; Tyr182 [NCI-PID; PMID 17535799]
4. Nos3: Ser1176 [NCI-PID; PMID 11981029]

Upstream protein: Esr2
Protein name: Estrogen receptor beta